Pathway: Carbon fixation pathways in prokaryotes - Thermoanaerobacter pseudethanolicus
KEGG pathway tpd00720
Organism: Thermoanaerobacter pseudethanolicus (Prokaryotes > Bacteria > Clostridia > Thermoanaerobacter)
Projected from a reference pathway through KEGG orthologs, so not all of it need apply to this organism.
Class: Metabolism > Energy metabolism

Carbon fixation is an important pathway for autotrophs living in various environments. Plants and cyanobacteria fix CO2 as organic compounds using solar energy mainly by the reductive pentose phosphate cycle (also called Calvin cycle, Calvin-Benson cycle, or Calvin-Benson-Bassham cycle). There are, at least, five additional carbon fixation pathways known to exist in autotrophic bacteria and archaea, which differ in reducing compounds, energy source, and oxygen sensitivity of enzymes. (i) The reductive citric acid cycle (Arnon-Buchanan cycle) is found in microaerophiles and anaerobes, such as green sulfur bacteria. In one complete turn of this cycle, four molecules of CO2 are fixed by the enzymes that are sensitive to oxygen, resulting in the production of one molecule of oxaloacetate, which is itself an intermediate of the cycle. (ii) The reductive acetyl-CoA pathway (Wood-Ljungdahl pathway) is found in strictly anaerobic bacteria and archaea (Proteobacteria, Planctomycetes, Spirochaetes, and Euryarchaeota), some of which are methane-forming. A bifunctional enzyme, carbon monoxide dehydrogenase/acetyl-CoA synthase, catalyzes the reactions from CO2 to CO and from CO2 to a methyl group, and then to generate acetyl-CoA. (iii) The 3-hydroxypropionate bicycle is found in some green non-sulphur bacteria of the family Chloroflexaceae. In one complete turn of this bicycle, three molecules of bicarbonate are converted into one molecule of pyruvate. In addition, this bicycle provides the secondary benefit of useful intermediates for biosynthesis: acetyl-CoA, glyoxylate, and succinyl-CoA. (iv) The hydroxypropionate-hydroxybutyrate cycle is found in aerobic Crenarchaeota, Acidianus, Metallosphaera, and Sulfolobales. Some of the intermediates and the carboxylation reactions are the same as in the 3-hydroxypropionate bicycle. One complete turn of this cycle generates two molecules of acetyl-CoA, one of which is reutilized in the the cycle and the other is removed for cell material biosynthesis. (v) The dicarboxylate-hydroxybutyrate cycle was named after its intermediates: succinate (a kind of dicarboxylate) and hydroxybutyrate. This cycle has been found only in Ignicoccus hospitals, a strictly anaerobic hyperthermophilic archaea. Recent genome study suggests that this cycle may exist in Desulfurococcales (to which Ignicoccus belongs) and Thermoproteales (a taxon close to the origin of archaea). The first half of the cycle, from acetyl-CoA to succinate-CoA, corresponds to the reductive citric acid cycle and the latter half of the cycle, from succinate-CoA to two molecules of acetyl-CoA, corresponds to the hydroxypropionate-hydroxybutyrate cycle.

Phosphate acetyltransferase-acetate kinase pathway, acetyl-CoA => acetate (module M00579, complete in this genome)
Step 1: Acetyl-CoA <=> Acetyl phosphate. Acetyl-CoA + Orthophosphate <=> CoA + Acetyl phosphate (R00230, EC 2.3.1.8). Catalysed by phosphate acetyltransferase: Teth39_1296.
Step 2: Acetyl phosphate <=> Acetate. ATP + Acetate <=> ADP + Acetyl phosphate (R00315, EC 2.7.2.1). Catalysed by acetate kinase: Teth39_1295.

Further reactions
- (S)-Methylmalonyl-CoA => (R)-Methylmalonyl-CoA. (R)-Methylmalonyl-CoA <=> (S)-Methylmalonyl-CoA (R02765, EC 5.1.99.1). Catalysed by methylmalonyl-CoA/ethylmalonyl-CoA epimerase: Teth39_0905.
- (R)-Methylmalonyl-CoA <=> Succinyl-CoA (R00833, EC 5.4.99.2). Catalysed by methylmalonyl-CoA mutase, N-terminal domain: Teth39_0902; methylmalonyl-CoA mutase, C-terminal domain: Teth39_0903.
- Fumarate <=> (S)-Malate. (S)-Malate <=> Fumarate + H2O (R01082, EC 4.2.1.2). Catalysed by fumarate hydratase subunit alpha: Teth39_2171; fumarate hydratase subunit beta: Teth39_2170.
- Acetyl-CoA => Pyruvate. 2 Reduced ferredoxin + Acetyl-CoA + CO2 + 2 H+ <=> 2 Oxidized ferredoxin + Pyruvate + CoA (R01196, EC 1.2.7.1, 1.2.7.11). Catalysed by 2-oxoglutarate/2-oxoacid ferredoxin oxidoreductase subunit alpha: Teth39_0465, Teth39_1150; 2-oxoglutarate/2-oxoacid ferredoxin oxidoreductase subunit beta: Teth39_0466, Teth39_1151; pyruvate-ferredoxin/flavodoxin oxidoreductase: Teth39_0289, Teth39_1842.
- Acetyl-CoA => Pyruvate. Pyruvate + CoA + Oxidized flavodoxin <=> Acetyl-CoA + CO2 + Reduced flavodoxin (R10866, EC 1.2.8.1). Catalysed by pyruvate-ferredoxin/flavodoxin oxidoreductase: Teth39_0289, Teth39_1842.
- Pyruvate => Phosphoenolpyruvate. ATP + Pyruvate + Orthophosphate <=> AMP + Phosphoenolpyruvate + Diphosphate (R00206, EC 2.7.9.1). Catalysed by pyruvate, orthophosphate dikinase: Teth39_1358.
- Succinyl-CoA => 2-Oxoglutarate. 2 Reduced ferredoxin + Succinyl-CoA + CO2 + 2 H+ <=> 2 Oxidized ferredoxin + 2-Oxoglutarate + CoA (R01197, EC 1.2.7.11, 1.2.7.3). Catalysed by 2-oxoglutarate/2-oxoacid ferredoxin oxidoreductase subunit alpha: Teth39_0465, Teth39_1150; 2-oxoglutarate/2-oxoacid ferredoxin oxidoreductase subunit beta: Teth39_0466, Teth39_1151; 2-oxoglutarate ferredoxin oxidoreductase subunit delta: Teth39_0464, Teth39_1149; 2-oxoglutarate ferredoxin oxidoreductase subunit gamma: Teth39_0467, Teth39_1152.
- 2-Oxoglutarate => Isocitrate. Isocitrate + NADP+ <=> 2-Oxoglutarate + CO2 + NADPH + H+ (R00267, EC 1.1.1.42). Catalysed by isocitrate dehydrogenase: Teth39_1882.
- CO2 => CO. CO + H2O + 2 Oxidized ferredoxin <=> CO2 + 2 Reduced ferredoxin + 2 H+ (R07157, EC 1.2.7.4). Catalysed by anaerobic carbon-monoxide dehydrogenase iron sulfur subunit: Teth39_1659.
- Formate + Tetrahydrofolate => 10-Formyltetrahydrofolate. Tetrahydrofolate + Formate + ATP <=> ADP + Orthophosphate + 10-Formyltetrahydrofolate (R00943, EC 6.3.4.3). Catalysed by formate--tetrahydrofolate ligase: Teth39_0303.
- 10-Formyltetrahydrofolate => 5,10-Methenyltetrahydrofolate. 5,10-Methenyltetrahydrofolate + H2O <=> 10-Formyltetrahydrofolate + H+ (R01655, EC 3.5.4.9). Catalysed by methylenetetrahydrofolate dehydrogenase (NADP+) / methenyltetrahydrofolate cyclohydrolase: Teth39_1098; methenyltetrahydrofolate cyclohydrolase: Teth39_1834.
- 5,10-Methenyltetrahydrofolate => 5,10-Methylenetetrahydrofolate. 5,10-Methylenetetrahydrofolate + NADP+ <=> 5,10-Methenyltetrahydrofolate + NADPH (R01220, EC 1.5.1.5). Catalysed by methylenetetrahydrofolate dehydrogenase (NADP+) / methenyltetrahydrofolate cyclohydrolase: Teth39_1098.
- 5,10-Methylenetetrahydrofolate => 5-Methyltetrahydrofolate. 5-Methyltetrahydrofolate + NAD+ <=> 5,10-Methylenetetrahydrofolate + NADH + H+ (R07168, EC 1.5.1.54). Catalysed by methylenetetrahydrofolate reductase (NADH): Teth39_0696.

Modules complete in this genome
- Phosphate acetyltransferase-acetate kinase pathway, acetyl-CoA => acetate (M00579)
